Transport, Outer Membrane Porin in Paracoccus alcaliphilus DSM 8512
Subsystem of EMBL GEMs Paracoccus alcaliphilus DSM 8512, a genome-scale metabolic model of Paracoccus alcaliphilus DSM 8512. It holds 84 reactions and 3 genes.
The model file names no subsystems; reactions are grouped by the subsystem or pathway that their identifiers have in BiGG, VMH, KEGG or MetaCyc, so a group may be only a fragment of its pathway.

reaction | equation | compartment | EC | gene rule | PMID
23cAMP transport via diffusion (extracellular to periplasm) | 2',3'-Cyclic AMP [extracellular space] <-> 2',3'-Cyclic AMP [periplasm] | several | - | - | -
23cCMP transport via diffusion (extracellular to periplasm) | 2',3'-Cyclic CMP [extracellular space] <-> 2',3'-Cyclic CMP [periplasm] | several | - | - | -
23cGMP transport via diffusion (extracellular to periplasm) | 2',3'-Cyclic GMP [extracellular space] <-> 2',3'-Cyclic GMP [periplasm] | several | - | - | -
23cUMP transport via diffusion (extracellular to periplasm) | 2',3'-Cyclic UMP [extracellular space] <-> 2',3'-Cyclic UMP [periplasm] | several | - | - | -
Acetoacetate transport via diffusion (extracellular to periplasm) | Acetoacetate [extracellular space] <-> Acetoacetate [periplasm] | several | - | - | -
Acetate transport via diffusion (extracellular to periplasm) | Acetate [extracellular space] <-> Acetate [periplasm] | several | - | WP_090610404.1 or WP_090610728.1 | -
Adenine transport via diffusion (extracellular to periplasm) | Adenine [extracellular space] <-> Adenine [periplasm] | several | - | - | -
L-alanine transport via diffusion (extracellular to periplasm) | L-Alanine [extracellular space] <-> L-Alanine [periplasm] | several | - | - | -
L-asparagine transport via diffusion (extracellular to periplasm) | L-Asparagine [extracellular space] <-> L-Asparagine [periplasm] | several | - | - | -
Arsenite transport via diffusion (extracellular to periplasm) | Arsenite [extracellular space] <-> Arsenite [periplasm] | several | - | - | -
Butanesulfonate transport via diffusion (extracellular to periplasm) | Butanesulfonate [extracellular space] <-> Butanesulfonate [periplasm] | several | - | WP_090610404.1 or WP_090610728.1 | -
Butyrate transport via diffusion (extracellular to periplasm) | Butyrate (n-C4:0) [extracellular space] <-> Butyrate (n-C4:0) [periplasm] | several | - | WP_090610404.1 or WP_090610728.1 | -
Calcium (Ca+2) transport via diffusion (extracellular to periplasm) | Calcium [extracellular space] <-> Calcium [periplasm] | several | 3.6.3.8 | WP_090610404.1 or WP_090610728.1 | -
Cadmium (Cd+2) transport via diffusion (extracellular to periplasm) | Cadmium [extracellular space] <-> Cadmium [periplasm] | several | - | WP_090610404.1 or WP_090610728.1 | -
Choline transport via diffusion (extracellular to periplasm) | Choline [extracellular space] <-> Choline [periplasm] | several | - | - | -
Chloride (Cl-1) transport via diffusion (extracellular to periplasm) | Chloride [extracellular space] <-> Chloride [periplasm] | several | - | WP_090610404.1 or WP_090610728.1 | -
CO2 transport via diffusion (extracellular to periplasm) | CO2 [extracellular space] <-> CO2 [periplasm] | several | - | WP_090610404.1 or WP_090610728.1 | -
Cobalt (Co+2) transport via diffusion (extracellular to periplasm) | Co2+ [extracellular space] <-> Co2+ [periplasm] | several | - | WP_090610404.1 or WP_090610728.1 | -
Copper (Cu+2) transport via diffusion (extracellular to periplasm) | Cu2+ [extracellular space] <-> Cu2+ [periplasm] | several | - | WP_090610404.1 or WP_090610728.1 | -
Cytidine transport via diffusion (extracellular to periplasm) | Cytidine [extracellular space] <-> Cytidine [periplasm] | several | - | - | -
D-Alanine transport via diffusion (extracellular to periplasm) | D-Alanine [extracellular space] <-> D-Alanine [periplasm] | several | - | - | -
D-arabinose transport via diffusion (extracellular to periplasm) | D Arabinose [extracellular space] <-> D Arabinose [periplasm] | several | - | WP_090610835.1 | -
Decanoate transport via diffusion (extracellular to periplasm) | Decanoate (n-C10:0) [extracellular space] <-> Decanoate (n-C10:0) [periplasm] | several | - | - | -
Ethanesulfonate transport via diffusion (extracellular to periplasm) | Ethanesulfonate [extracellular space] <-> Ethanesulfonate [periplasm] | several | - | WP_090610404.1 or WP_090610728.1 | -
Ethanol transport via diffusion (extracellular to periplasm) | Ethanol [extracellular space] <-> Ethanol [periplasm] | several | - | WP_090610404.1 or WP_090610728.1 | -
Iron (II) transport via diffusion (extracellular to periplasm) | Fe2+ [extracellular space] <-> Fe2+ [periplasm] | several | - | WP_090610404.1 or WP_090610728.1 | -
Iron (III) transport via diffusion (extracellular to periplasm) | Fe3+ [extracellular space] <-> Fe3+ [periplasm] | several | - | WP_090610404.1 or WP_090610728.1 | -
Formate transport via diffusion (extracellular to periplasm) | Formate [extracellular space] <-> Formate [periplasm] | several | - | WP_090610404.1 or WP_090610728.1 | -
Fumarate transport via diffusion (extracellular to periplasm) | Fumarate [extracellular space] <-> Fumarate [periplasm] | several | - | - | -
Glycero-3-phosphocholine transport via diffusion (extracellular to periplasm) | Sn-Glycero-3-phosphocholine [extracellular space] <-> Sn-Glycero-3-phosphocholine [periplasm] | several | - | - | -
Beta D-galactose transport via diffusion (extracellular to periplasm) | Beta D-Galactose [extracellular space] <-> Beta D-Galactose [periplasm] | several | - | - | -
D-galacturonate transport via diffusion (extracellular to periplasm) | D-Galacturonate [extracellular space] <-> D-Galacturonate [periplasm] | several | - | WP_090610404.1 or WP_090610728.1 | -
Glucose transport via diffusion (extracellular to periplasm) | D-Glucose [extracellular space] <-> D-Glucose [periplasm] | several | - | - | -
D-glucuronat transport via diffusion (extracellular to periplasm) | D-Glucuronate [extracellular space] <-> D-Glucuronate [periplasm] | several | - | WP_090610404.1 or WP_090610728.1 | -
L-glutamine transport via diffusion (extracellular to periplasm) | L-Glutamine [extracellular space] <-> L-Glutamine [periplasm] | several | - | - | -
Glycine betaine transport via diffusion (extracellular to periplasm) | Glycine betaine [extracellular space] <-> Glycine betaine [periplasm] | several | - | - | -
Glycerol-2-phosphate transport via diffusion (extracellular to periplasm) | Glycerol 2-phosphate [extracellular space] <-> Glycerol 2-phosphate [periplasm] | several | - | - | -
Glycerol transport via diffusion (extracellular to periplasm) | Glycerol [extracellular space] <-> Glycerol [periplasm] | several | - | WP_090610404.1 or WP_090610728.1 | -
Glycine transport via diffusion (extracellular to periplasm) | Glycine [extracellular space] <-> Glycine [periplasm] | several | - | - | -
Guanosine transport via diffusion (extracellular to periplasm) | Guanosine [extracellular space] <-> Guanosine [periplasm] | several | - | - | -
H2O transport via diffusion (extracellular to periplasm) | H2O [extracellular space] <-> H2O [periplasm] | several | - | WP_090610404.1 or WP_090610728.1 (can also be spontaneous) | -
Hydrogen transport via diffusion (extracellular to periplasm) | H2 [extracellular space] <-> H2 [periplasm] | several | - | WP_090610404.1 or WP_090610728.1 | -
L-histidine transport via diffusion (extracellular to periplasm) | L-Histidine [extracellular space] <-> L-Histidine [periplasm] | several | - | - | -
Proton transport via diffusion (extracellular to periplasm) | H+ [extracellular space] <-> H+ [periplasm] | several | - | WP_090610404.1 or WP_090610728.1 | -
Hypoxanthine transport via diffusion (extracellular to periplasm) | Hypoxanthine [extracellular space] <-> Hypoxanthine [periplasm] | several | - | WP_090610404.1 or WP_090610728.1 | -
L-isoleucine transport via diffusion (extracellular to periplasm) | L-Isoleucine [extracellular space] <-> L-Isoleucine [periplasm] | several | - | WP_090610404.1 or WP_090610728.1 | -
Indole transport via diffusion (extracellular to periplasm) | Indole [extracellular space] <-> Indole [periplasm] | several | - | - | -
Isethionate transport via diffusion (extracellular to periplasm) | Isethionic acid [extracellular space] <-> Isethionic acid [periplasm] | several | - | WP_090610404.1 or WP_090610728.1 | -
Potassium transport via diffusion (extracellular to periplasm) | Potassium [extracellular space] <-> Potassium [periplasm] | several | - | WP_090610404.1 or WP_090610728.1 | -
L-leucine transport via diffusion (extracellular to periplasm) | L-Leucine [extracellular space] <-> L-Leucine [periplasm] | several | - | WP_090610404.1 or WP_090610728.1 | -
L-lysine transport via diffusion (extracellular to periplasm) | L-Lysine [extracellular space] <-> L-Lysine [periplasm] | several | - | WP_090610404.1 or WP_090610728.1 | -
D-Malate transport via diffusion (extracellular to periplasm) | D-Malate [extracellular space] <-> D-Malate [periplasm] | several | - | - | -
Malate transport via diffusion (extracellular to periplasm) | L-Malate [extracellular space] <-> L-Malate [periplasm] | several | - | - | -
Methanol transport via diffusion (extracellular to periplasm) | Methanol [extracellular space] <-> Methanol [periplasm] | several | - | WP_090610404.1 or WP_090610728.1 | -
L-methionine transport via diffusion (extracellular to periplasm) | L-Methionine [extracellular space] <-> L-Methionine [periplasm] | several | - | - | -
Magnesium (Mg+2) transport via diffusion (extracellular to periplasm) | Magnesium [extracellular space] <-> Magnesium [periplasm] | several | - | WP_090610404.1 or WP_090610728.1 | -
Manganese (Mn+2) transport via diffusion (extracellular to periplasm) | Mn2+ [extracellular space] <-> Mn2+ [periplasm] | several | - | WP_090610404.1 or WP_090610728.1 | -
Molybdate transport via diffusion (extracellular to periplasm) | Molybdate [extracellular space] <-> Molybdate [periplasm] | several | - | WP_090610404.1 or WP_090610728.1 | -
Methanesulfonate transport via diffusion (extracellular to periplasm) | Methanesulfonate [extracellular space] <-> Methanesulfonate [periplasm] | several | - | WP_090610404.1 or WP_090610728.1 | -
Sodium transport via diffusion (extracellular to periplasm) | Sodium [extracellular space] <-> Sodium [periplasm] | several | - | WP_090610404.1 or WP_090610728.1 | -
Ammonia transport via diffusion (extracellular to periplasm) | Ammonium [extracellular space] <-> Ammonium [periplasm] | several | - | WP_090610404.1 or WP_090610728.1 (can also be spontaneous) | -
Nickel transport via diffusion (extracellular to periplasm) | Nickel [extracellular space] <-> Nickel [periplasm] | several | - | WP_090610404.1 or WP_090610728.1 | -
Nitrite transport via diffusion (extracellular to periplasm) | Nitrite [extracellular space] <-> Nitrite [periplasm] | several | - | WP_090610404.1 or WP_090610728.1 | -
Nitrate transport via diffusion (extracellular to periplasm) | Nitrate [extracellular space] <-> Nitrate [periplasm] | several | - | WP_090610404.1 or WP_090610728.1 | -
Oxaloacetate transport via diffusion extracellular to periplasm | Oxaloacetate [extracellular space] <-> Oxaloacetate [periplasm] | several | 5.3.2.2 | - | -
Octanoate transport via diffusion (extracellular to periplasm) | Octanoate (n-C8:0) [extracellular space] <-> Octanoate (n-C8:0) [periplasm] | several | - | - | -
Ornithine transport via diffusion (extracellular to periplasm) | Ornithine [extracellular space] <-> Ornithine [periplasm] | several | - | - | -
Orotate transport via diffusion (extracellular to periplasm) | Orotate [extracellular space] <-> Orotate [periplasm] | several | - | - | -
Phosphate transport via diffusion (extracellular to periplasm) | Phosphate [extracellular space] <-> Phosphate [periplasm] | several | - | WP_090610404.1 or WP_090610728.1 | -
Propionate transport via diffusion | Propionate (n-C3:0) [extracellular space] <-> Propionate (n-C3:0) [periplasm] | several | - | WP_090610404.1 or WP_090610728.1 | -
L-Prolinylglycine transport via diffusion (extracellular to periplasm) | L-Prolinylglycine [extracellular space] <-> L-Prolinylglycine [periplasm] | several | - | - | -
Putrescine transport via diffusion (extracellular to periplasm) | Putrescine [extracellular space] <-> Putrescine [periplasm] | several | - | - | -
Pyruvate transport via diffusion (extracellular to periplasm) | Pyruvate [extracellular space] <-> Pyruvate [periplasm] | several | - | WP_090610404.1 or WP_090610728.1 | -
Ribose transport via diffusion (extracellular to periplasm) | D-Ribose [extracellular space] <-> D-Ribose [periplasm] | several | - | - | -
Sulfite transport via diffusion (extracellular to periplasm) | Sulfite [extracellular space] <-> Sulfite [periplasm] | several | - | WP_090610404.1 or WP_090610728.1 | -
Sulfate transport via diffusion (extracellular to periplasm) | Sulfate [extracellular space] <-> Sulfate [periplasm] | several | - | WP_090610404.1 or WP_090610728.1 | -
Sulfoaceate transport via diffusion (extracellular to periplasm) | Sulfoacetate [extracellular space] <-> Sulfoacetate [periplasm] | several | - | WP_090610404.1 or WP_090610728.1 | -
D-tartrate transport via diffusion (extracellular to periplasm) | D-tartrate [extracellular space] <-> D-tartrate [periplasm] | several | - | - | -
Taurine transport via diffusion (extracellular to periplasm) | Taurine [extracellular space] <-> Taurine [periplasm] | several | - | WP_090610404.1 or WP_090610728.1 | -
Thiosulfate transport via diffusion (extracellular to periplasm) | Thiosulfate [extracellular space] <-> Thiosulfate [periplasm] | several | - | WP_090610404.1 or WP_090610728.1 | -
Uracil transport via diffusion (extracellular to periplasm) | Uracil [extracellular space] <-> Uracil [periplasm] | several | - | - | -
Urea transport via diffusion (extracellular to periplasm) | Urea [extracellular space] <-> Urea [periplasm] | several | - | - | -
L-valine transport via diffusion (extracellular to periplasm) | L-Valine [extracellular space] <-> L-Valine [periplasm] | several | - | WP_090610404.1 or WP_090610728.1 | -
Zinc (Zn+2) transport via diffusion (extracellular to periplasm) | Zinc [extracellular space] <-> Zinc [periplasm] | several | - | WP_090610404.1 or WP_090610728.1 | -